Tricarboxylic acid cycle in Desertihabitans brevis

Class: Carbohydrate metabolism. Proteins placed by automatic annotation (unreviewed entries).

Sub-pathway: (S)-malate from fumarate
Step 1 of 1: fumarate hydratase (EC 4.2.1.2). Genes: fumC (DT076_04135, A0A367YXR3)
  (S)-malate = fumarate + H2O [RHEA:12460]

Sub-pathway: isocitrate from oxaloacetate
Step 1 of 2: citrate synthase (unknown stereospecificity) (EC 2.3.3.16); citrate (Si)-synthase (EC 2.3.3.1). Genes: DT076_10280 (A0A367YV88), DT076_07605 (A0A367YWJ9)
  oxaloacetate + acetyl-CoA + H2O = citrate + CoA + H(+) [RHEA:16845]
Step 2 of 2: aconitate hydratase (EC 4.2.1.3). Genes: DT076_02675 (A0A367YZM4)
  citrate = D-threo-isocitrate [RHEA:10336]

Sub-pathway: succinyl-CoA from 2-oxoglutarate (dehydrogenase route)
Step 1 of 1: dihydrolipoyllysine-residue succinyltransferase (EC 2.3.1.61); oxoglutarate dehydrogenase (succinyl-transferring) (EC 1.2.4.2). Genes: DT076_00635 (A0A367YYN3)
  N(6)-[(R)-dihydrolipoyl]-L-lysyl-[protein] + succinyl-CoA = N(6)-[(R)-S(8)-succinyldihydrolipoyl]-L-lysyl-[protein] + CoA [RHEA:15213]
  N(6)-[(R)-lipoyl]-L-lysyl-[protein] + 2-oxoglutarate + H(+) = N(6)-[(R)-S(8)-succinyldihydrolipoyl]-L-lysyl-[protein] + CO2 [RHEA:12188]

Sub-pathway: succinate from succinyl-CoA (ligase route)
Step 1 of 1: succinate--CoA ligase (ADP-forming) (EC 6.2.1.5); succinate--CoA ligase (GDP-forming) (EC 6.2.1.4). Genes: sucC (DT076_13295, A0A367YSM6), sucD (DT076_13300, A0A367YSP1)
  succinate + ATP + CoA = succinyl-CoA + ADP + phosphate [RHEA:17661]
  GTP + succinate + CoA = succinyl-CoA + GDP + phosphate [RHEA:22120]

Not placed at a step:
Other members. Genes: DT076_07600 (A0A367YVQ0)
